Organism: Anthoceros agrestis
Source: MapMan bin assignment (PLAZA 5.0)

Component (1):
AagrBONN_evm.TU.Sc2ySwM_344.290__291

GTPase component (1):
AagrBONN_evm.TU.Sc2ySwM_368.1616

MapMan bin: Protein biosynthesis > mRNA quality control > NMD Nonsense-Mediated Decay > eRF1-eRF3 aberrant mRNA detection complex
Identifier: 17.3.2.1
Parent bin: Protein biosynthesis > mRNA quality control > NMD Nonsense-Mediated Decay
Child terms with annotated genes: Protein biosynthesis > mRNA quality control > NMD Nonsense-Mediated Decay > eRF1-eRF3 aberrant mRNA detection complex > component eRF1 (1); Protein biosynthesis > mRNA quality control > NMD Nonsense-Mediated Decay > eRF1-eRF3 aberrant mRNA detection complex > GTPase component eRF3 (1)
